Organism: Candidatus Tachikawaea gelatinosa. Proteins placed by automatic annotation (unreviewed entries).

Member: D-alanine--D-alanine ligase (EC 6.3.2.4). Genes: ddlA (TGUWTKB_2300, A0A090ALF9)
  2 D-alanine + ATP = D-alanyl-D-alanine + ADP + phosphate + H(+) [RHEA:11224]
Member: UDP-N-acetylmuramate dehydrogenase (EC 1.3.1.98). Genes: murB (TGUWTKB_3830, A0A090BWH4)
  UDP-N-acetyl-alpha-D-muramate + NADP(+) = UDP-N-acetyl-3-O-(1-carboxyvinyl)-alpha-D-glucosamine + NADPH + H(+) [RHEA:12248]
Member: UDP-N-acetylmuramoyl-L-alanine--D-glutamate ligase (EC 6.3.2.9). Genes: murD (TGUWTKB_2180, A0A090AQ44)
  UDP-N-acetyl-alpha-D-muramoyl-L-alanine + D-glutamate + ATP = UDP-N-acetyl-alpha-D-muramoyl-L-alanyl-D-glutamate + ADP + phosphate + H(+) [RHEA:16429]
Member: UDP-N-acetylglucosamine 1-carboxyvinyltransferase (EC 2.5.1.7). Genes: murA (TGUWTKB_4590, A0A090AS51)
  phosphoenolpyruvate + UDP-N-acetyl-alpha-D-glucosamine = UDP-N-acetyl-3-O-(1-carboxyvinyl)-alpha-D-glucosamine + phosphate [RHEA:18681]
Member: UDP-N-acetylmuramate--L-alanine ligase (EC 6.3.2.8). Genes: murC (TGUWTKB_2150, A0A090ALE7)
  UDP-N-acetyl-alpha-D-muramate + L-alanine + ATP = UDP-N-acetyl-alpha-D-muramoyl-L-alanine + ADP + phosphate + H(+) [RHEA:23372]
Member: peptidoglycan glycosyltransferase (EC 2.4.99.28). Genes: mrdB (TGUWTKB_2510, A0A090ARQ8), ftsW (TGUWTKB_2170, A0A090BWE4)
  [GlcNAc-(1->4)-Mur2Ac(oyl-L-Ala-gamma-D-Glu-L-Lys-D-Ala-D-Ala)](n)-di-trans,octa-cis-undecaprenyl diphosphate + beta-D-GlcNAc-(1->4)-Mur2Ac(oyl-L-Ala-gamma-D-Glu-L-Lys-D-Ala-D-Ala)-di-trans,octa-cis-undecaprenyl diphosphate = [GlcNAc-(1->4)-Mur2Ac(oyl-L-Ala-gamma-D-Glu-L-Lys-D-Ala-D-Ala)](n+1)-di-trans,octa-cis-undecaprenyl diphosphate + di-trans,octa-cis-undecaprenyl diphosphate + H(+) [RHEA:23708]
Member: UDP-N-acetylmuramoyl-tripeptide--D-alanyl-D-alanine ligase (EC 6.3.2.10). Genes: murF (TGUWTKB_2200, A0A090ALF1)
  D-alanyl-D-alanine + UDP-N-acetyl-alpha-D-muramoyl-L-alanyl-gamma-D-glutamyl-meso-2,6-diaminopimelate + ATP = UDP-N-acetyl-alpha-D-muramoyl-L-alanyl-gamma-D-glutamyl-meso-2,6-diaminopimeloyl-D-alanyl-D-alanine + ADP + phosphate + H(+) [RHEA:28374]
Member: phospho-N-acetylmuramoyl-pentapeptide-transferase (EC 2.7.8.13). Genes: mraY (TGUWTKB_2190, A0A090AJ49)
  UDP-N-acetyl-alpha-D-muramoyl-L-alanyl-gamma-D-glutamyl-meso-2,6-diaminopimeloyl-D-alanyl-D-alanine + di-trans,octa-cis-undecaprenyl phosphate = di-trans,octa-cis-undecaprenyl diphospho-N-acetyl-alpha-D-muramoyl-L-alanyl-D-glutamyl-meso-2,6-diaminopimeloyl-D-alanyl-D-alanine + UMP [RHEA:28386]
Member: undecaprenyldiphospho-muramoylpentapeptide beta-N-acetylglucosaminyltransferase (EC 2.4.1.227). Genes: murG (TGUWTKB_2160, A0A090ARN3)
  di-trans,octa-cis-undecaprenyl diphospho-N-acetyl-alpha-D-muramoyl-L-alanyl-D-glutamyl-meso-2,6-diaminopimeloyl-D-alanyl-D-alanine + UDP-N-acetyl-alpha-D-glucosamine = di-trans,octa-cis-undecaprenyl diphospho-[N-acetyl-alpha-D-glucosaminyl-(1->4)]-N-acetyl-alpha-D-muramoyl-L-alanyl-D-glutamyl-meso-2,6-diaminopimeloyl-D-alanyl-D-alanine + UDP + H(+) [RHEA:31227]
Other members. Genes: mviN (TGUWTKB_0490, A0A090AIS6), dacA (TGUWTKB_2500, A0A090ALH5)

Pathway: peptidoglycan biosynthesis (cell wall biogenesis) in Candidatus Tachikawaea gelatinosa.
